Organism: Streptomyces qinzhouensis. Proteins placed by automatic annotation (unreviewed entries).

Member: maltokinase (EC 2.7.1.175). Genes: FQU76_24130 (A0A5B8JCN1)
  D-maltose + ATP = alpha-maltose 1-phosphate + ADP + H(+) [RHEA:31915]
Other members. Genes: glgB (FQU76_24120, A0A5B8JL35)

Pathway: glycogen biosynthesis (glycan biosynthesis) in Streptomyces qinzhouensis.
